A KEGG organism pathway
Organism: Bacteroides nordii (Prokaryotes > Bacteria > Bacteroidota > Bacteroides)
Genes are placed on KEGG's reference pathway by orthology. The organism may not use every step.

## Reaction sequence 1 (genes listed for only part of it)
1. Sulfur-carrier protein => Adenylyl-[sulfur-carrier protein]. Reaction R07459. No gene is listed for this step.
2. Adenylyl-[sulfur-carrier protein] => Thiocarboxy-[sulfur-carrier protein]. Reaction R07461. No gene is listed for this step.
3. New starting compound: L-Tyrosine => Iminoglycine. L-Tyrosine + S-Adenosyl-L-methionine + Reduced acceptor <=> Iminoglycine + 4-Cresol + 5'-Deoxyadenosine + L-Methionine + Acceptor (R10246, EC 4.1.99.19). Catalysed by 2-iminoacetate synthase: thiH (K8P02_06500), hydG (K8P02_12915).
4. 1-Deoxy-D-xylulose 5-phosphate + Iminoglycine + Thiocarboxy-[sulfur-carrier protein] => 2-[(2R,5Z)-2-Carboxy-4-methylthiazol-5(2H)-ylidene]ethyl phosphate. 1-Deoxy-D-xylulose 5-phosphate + Iminoglycine + Thiocarboxy-[sulfur-carrier protein] <=> 2-[(2R,5Z)-2-Carboxy-4-methylthiazol-5(2H)-ylidene]ethyl phosphate + Sulfur-carrier protein + 2 H2O (R10247, EC 2.8.1.10). Catalysed by thiazole synthase: K8P02_06515.
5. 2-[(2R,5Z)-2-Carboxy-4-methylthiazol-5(2H)-ylidene]ethyl phosphate => 2-(2-Carboxy-4-methylthiazol-5-yl)ethyl phosphate. Reaction R09977. No gene is listed for this step.
6. New starting compound: Aminoimidazole ribotide => 4-Amino-2-methyl-5-(phosphooxymethyl)pyrimidine. Aminoimidazole ribotide + S-Adenosyl-L-methionine <=> 4-Amino-2-methyl-5-(phosphooxymethyl)pyrimidine + 5'-Deoxyadenosine + L-Methionine + Formate + CO (R03472, EC 4.1.99.17). Catalysed by phosphomethylpyrimidine synthase: thiC (K8P02_06510).
7. 4-Amino-2-methyl-5-(phosphooxymethyl)pyrimidine => 4-Amino-5-hydroxymethyl-2-methylpyrimidine diphosphate. ATP + 4-Amino-2-methyl-5-(phosphooxymethyl)pyrimidine <=> ADP + 4-Amino-5-hydroxymethyl-2-methylpyrimidine diphosphate (R04509, EC 2.7.4.7). Catalysed by hydroxymethylpyrimidine/phosphomethylpyrimidine kinase: thiD (K8P02_07965).
8. 4-Amino-5-hydroxymethyl-2-methylpyrimidine diphosphate + 2-(2-Carboxy-4-methylthiazol-5-yl)ethyl phosphate => Thiamin monophosphate. 4-Amino-5-hydroxymethyl-2-methylpyrimidine diphosphate + 2-(2-Carboxy-4-methylthiazol-5-yl)ethyl phosphate <=> Thiamin monophosphate + Diphosphate + CO2 (R10712, EC 2.5.1.3). Catalysed by thiamine-phosphate pyrophosphorylase: K8P02_06490, K8P02_06520.
9. Thiamin monophosphate => Thiamin diphosphate. ATP + Thiamin monophosphate <=> ADP + Thiamin diphosphate (R00617, EC 2.7.4.16). Catalysed by thiamine-monophosphate kinase: thiL (K8P02_14120).

## Reaction sequence 2 (genes listed for only part of it)
1. 5-(2-Hydroxyethyl)-4-methylthiazole => 4-Methyl-5-(2-phosphooxyethyl)thiazole. Reaction R04448. No gene is listed for this step.
2. New starting compound: 4-Amino-5-hydroxymethyl-2-methylpyrimidine => 4-Amino-2-methyl-5-(phosphooxymethyl)pyrimidine. ATP + 4-Amino-5-hydroxymethyl-2-methylpyrimidine <=> ADP + 4-Amino-2-methyl-5-(phosphooxymethyl)pyrimidine (R03471, EC 2.7.1.49). Catalysed by hydroxymethylpyrimidine/phosphomethylpyrimidine kinase: thiD.
3. 4-Amino-2-methyl-5-(phosphooxymethyl)pyrimidine => 4-Amino-5-hydroxymethyl-2-methylpyrimidine diphosphate. Reaction R04509 (thiD), as in step 7 of reaction sequence 1.
4. 4-Amino-5-hydroxymethyl-2-methylpyrimidine diphosphate + 4-Methyl-5-(2-phosphooxyethyl)thiazole => Thiamin monophosphate. 4-Amino-5-hydroxymethyl-2-methylpyrimidine diphosphate + 4-Methyl-5-(2-phosphooxyethyl)thiazole <=> Diphosphate + Thiamin monophosphate (R03223, EC 2.5.1.3). Catalysed by thiamine-phosphate pyrophosphorylase: K8P02_06490, K8P02_06520.

## Further reactions
* Thiamin monophosphate => Thiamine. Thiamin monophosphate + H2O <=> Thiamine + Orthophosphate (R02135, EC 3.1.3.1, 3.1.3.100). Catalysed by alkaline phosphatase: K8P02_16175, K8P02_17985, K8P02_20590; ribosome biogenesis GTPase / thiamine phosphate phosphatase: rsgA (K8P02_00130), rsgA (K8P02_02400).
* Thiamine => Thiamin diphosphate. ATP + Thiamine <=> AMP + Thiamin diphosphate (R00619, EC 2.7.6.2). Catalysed by thiamine pyrophosphokinase: K8P02_21575.
* Thiamin diphosphate => Thiamin monophosphate. Thiamin diphosphate + H2O <=> Thiamin monophosphate + Orthophosphate (R00615, EC 3.6.1.-). Catalysed by ribosome biogenesis GTPase / thiamine phosphate phosphatase: rsgA.
* Thiamin diphosphate => Thiamin triphosphate. Thiamin diphosphate + ADP <=> Thiamin triphosphate + AMP (R11319, EC 2.7.4.3). Catalysed by adenylate kinase: K8P02_02290.
* D-Glyceraldehyde 3-phosphate + Pyruvate => 1-Deoxy-D-xylulose 5-phosphate. Pyruvate + D-Glyceraldehyde 3-phosphate <=> 1-Deoxy-D-xylulose 5-phosphate + CO2 (R05636, EC 2.2.1.7). Catalysed by 1-deoxy-D-xylulose-5-phosphate synthase: dxs (K8P02_00830).

This pathway is Thiamine metabolism - Bacteroides nordii.
KEGG pathway bno00730
Class: Metabolism > Metabolism of cofactors and vitamins
